Lipoprotein biosynthesis (N-acyl transfer) in Photobacterium aphoticum

Class: Protein modification. Proteins placed by automatic annotation (unreviewed entries).

Member: apolipoprotein N-acyltransferase (EC 2.3.1.269). Genes: lnt (ABT58_18580, A0A0J1JCD0)
  N-terminal S-1,2-diacyl-sn-glyceryl-L-cysteinyl-[lipoprotein] + a glycerophospholipid = N-acyl-S-1,2-diacyl-sn-glyceryl-L-cysteinyl-[lipoprotein] + a 2-acyl-sn-glycero-3-phospholipid + H(+) [RHEA:48228]
